# Polycyclic aromatic hydrocarbon degradation - Novosphingobium humi
KEGG pathway nhum00624
Organism: Novosphingobium humi (Prokaryotes > Bacteria > Alphaproteobacteria > Novosphingobium)
The steps and any description are KEGG's general ones. This genome's genes are matched to them by orthology.
Only part of this genome's gene assignments is listed here.
Class: Metabolism > Xenobiotics biodegradation and metabolism

## Reactions
  3,4-Dihydroxybenzoate => 4-Carboxy-2-hydroxymuconate semialdehyde. 3,4-Dihydroxybenzoate + Oxygen <=> 4-Carboxy-2-hydroxymuconate semialdehyde (R01632, EC 1.13.11.8). Catalysed by protocatechuate 4,5-dioxygenase, alpha chain: PQ457_02265, ligA (PQ457_10895); protocatechuate 4,5-dioxygenase, beta chain: PQ457_02270, PQ457_10890.
